Organism: Alkaliphilus metalliredigens QYMF. Proteins placed by automatic annotation (unreviewed entries).

Sub-pathway: formate from pyruvate
Step 1 of 1: formate C-acetyltransferase (EC 2.3.1.54). Genes: Amet_2211 (A6TQA1)
  formate + acetyl-CoA = pyruvate + CoA [RHEA:11844]

Pathway: pyruvate fermentation (fermentation) in Alkaliphilus metalliredigens QYMF.
